Succinyl-CoA degradation in Neohortaea acidophila

Class: Ketone metabolism. Proteins placed by automatic annotation (unreviewed entries).

Sub-pathway: acetoacetyl-CoA from succinyl-CoA
Step 1 of 1: 3-oxoacid CoA-transferase (EC 2.8.3.5). Genes: BDY17DRAFT_252276 (A0A6A6PUB2)
  a 3-oxo acid + succinyl-CoA = a 3-oxoacyl-CoA + succinate [RHEA:24564]
